Organism: Malus domestica
Source: MapMan bin assignment (PLAZA 5.0)

Exocyst-associated SCD complex (7):
MD06G1132600, MD06G1213100, MD12G1231500, MD13G1129100, MD14G1149000, MD14G1224200, MD16G1129000

Regulatory protein (6):
MD00G1068600 MD05G1323100 MD06G1023700 MD09G1091600 MD10G1300900 MD17G1081500

Regulatory protein (2):
MD02G1137100 MD15G1250800

MapMan bin: Vesicle trafficking > exocytic trafficking > exocytosis regulation
Identifier: 22.5.2
Parent bin: Vesicle trafficking > exocytic trafficking
Child terms with annotated genes: Vesicle trafficking > exocytic trafficking > exocytosis regulation > Exocyst-associated SCD complex (7); Vesicle trafficking > exocytic trafficking > exocytosis regulation > regulatory protein (SCAMP) (6); Vesicle trafficking > exocytic trafficking > exocytosis regulation > regulatory protein (NERD1) (2)
